LPS core biosynthesis in Achromobacter anxifer

Class: Bacterial outer membrane biogenesis. Proteins placed by automatic annotation (unreviewed entries).

Member: lipid IVA 3-deoxy-D-manno-octulosonic acid transferase (EC 2.4.99.12). Genes: waaA (LMG26858_03378, A0A6S7D9Q4)
  lipid IVA (E. coli) + CMP-3-deoxy-beta-D-manno-octulosonate = alpha-Kdo-(2->6)-lipid IVA (E. coli) + CMP + H(+) [RHEA:28066]
Member: 3-deoxy-D-manno-octulosonic acid kinase (EC 2.7.1.166). Genes: kdkA (LMG26858_03814, A0A6S7E202)
  an alpha-Kdo-(2->6)-lipid IVA + ATP = a 4-O-phospho-alpha-Kdo-(2->6)-lipid IVA + ADP + H(+) [RHEA:74271]
